Organism: Comamonas terrigena. Proteins placed by automatic annotation (unreviewed entries).

Sub-pathway: glutathione from L-cysteine and L-glutamate
Step 1 of 2: glutamate--cysteine ligase (EC 6.3.2.2). Genes: gshA (CRM82_09250, A0A2A7UU25)
  L-cysteine + L-glutamate + ATP = gamma-L-glutamyl-L-cysteine + ADP + phosphate + H(+) [RHEA:13285]
Step 2 of 2: glutathione synthase (EC 6.3.2.3). Genes: gshB (CRM82_01900, A0A2A7UQH7)
  gamma-L-glutamyl-L-cysteine + glycine + ATP = glutathione + ADP + phosphate + H(+) [RHEA:13557]

Pathway: glutathione biosynthesis (sulfur metabolism) in Comamonas terrigena.
